Organism: Spirodela polyrhiza
Source: MapMan bin assignment (MapMan store resource 545)

Genes assigned to this bin (2):
- spipo7g0061900
- spipo8g0036500

MapMan bin: RNA processing > pre-RNA splicing > U2-type-intron-specific major spliceosome > U1 small nuclear ribonucleoprotein particle (snRNP) > regulatory protein (DDX5) of pre-mRNA splicing
Identifier: 16.1.1.1.4
Parent bin: RNA processing > pre-RNA splicing > U2-type-intron-specific major spliceosome > U1 small nuclear ribonucleoprotein particle (snRNP)
